EMBL GEMs Thiomonas intermedia ATCC 15466: Reactions with no subsystem
Organism: Thiomonas intermedia ATCC 15466
11 reactions and 8 genes.

reaction | equation | compartment | EC | gene rule | PMID
Arsenate reductase (thioredoxin) | Arsenate + Reduced thioredoxin -> Arsenite + H2O + Oxidized thioredoxin | cytosol | 1.20.4.4 | WP_079415381.1 | -
Cysteine lyase (nadph) | L-Cysteine + H+ + NADPH -> L-Alanine + Hydrogen sulfide + NADP+ | cytosol | - | WP_079419339.1 | -
Biomass reaction | 0.000215957 10-Formyltetrahydrofolate + 0.497466 L-Alanine + 0.000215957 S-Adenosyl-L-methionine + 0.286451 L-Arginine + 0.233442 L-Asparagine + 0.233442 L-Aspartate + 52.4155 ATP + 0.00504062 Calcium + 0.00504062 Chloride + 0.000557809 CoA + 9.68419e-05 Co2+ + 0.129292 CTP + 0.000686609 Cu2+ + 0.0886878 L-Cysteine + 0.0253397 DATP + 0.0261638 DCTP + 0.0261638 DGTP + 0.0253397 DTTP + 0.000215957 FAD + 0.00650293 Fe2+ + 0.00756142 Fe3+ + 0.254849 L-Glutamine + 0.254849 L-Glutamate + 0.59329 Glycine + 0.208303 GTP + 47.0666 H2O + 0.0917461 L-Histidine + 0.281354 L-Isoleucine + 0.189029 Potassium + 0.436303 L-Leucine + 0.332324 L-Lysine + 0.148832 L-Methionine + 0.00840103 Magnesium + 0.000215957 5,10-Methylenetetrahydrofolate + 0.000669178 Mn2+ + 9.68419e-05 Menaquinol 8 + 0.00177318 NAD+ + 0.000432883 NADP+ + 0.179414 L-Phenylalanine + 0.214074 L-Proline + 0.000215957 Pyridoxal 5'-phosphate + 0.000215957 Riboflavin + 0.208977 L-Serine + 0.004201 Sulfate + 0.000215957 5,6,7,8-Tetrahydrofolate + 0.000215957 Thiamine diphosphate + 0.245675 L-Threonine + 0.0550478 L-Tryptophan + 0.133541 L-Tyrosine + 0.0968419 Undecaprenyl-diphospho-N-acetylmuramoyl-(N-acetylglucosamine)-L-ala-D-glu-meso-2,6-diaminopimeloyl-D-ala-D-ala + 0.139553 UTP + 0.409798 L-Valine + 0.000330231 Zinc -> 52.2462 ADP + 52.2462 H+ + 52.242 Phosphate + 0.749462 Diphosphate | cytosol | - | - | -
CYSS2 | O-Acetyl-L-serine + Thiosulfate -> Acetate + S-Sulfo-L-cysteine | cytosol | 2.5.1.47 | WP_079415418.1 | -
NAD(P)H-flavin oxidoreductase | Reduced FMN + NADP+ -> FMN + H+ + NADPH | cytosol | 1.5.1.39 | - | -
Glutaredoxin reductase | Glutaredoxin (oxidized) + 2 Reduced glutathione -> Glutaredoxin (reduced) + Oxidized glutathione | cytosol | 1.8.4.2 | WP_079416411.1 or WP_079418395.1 | -
3 hydroxyacyl CoA dehydrogenase  acetoacetyl CoA | Acetoacetyl-CoA + H+ + NADH <-> NAD+ + S 3 Hydroxybutyryl CoA | cytosol | - | WP_079418446.1 | -
3 hydroxyacyl CoA dehydratase  3 hydroxybutanoyl CoA | S 3 Hydroxybutyryl CoA <-> Crotonoyl-CoA + H2O | cytosol | - | - | -
HOPNTAL3 | 4-Hydroxy-2-oxopentanoate -> Acetaldehyde + Pyruvate | cytosol | 4.1.3.39 | - | -
3-ketoacyl-CoA thiolase | 3-Oxohexanoyl-CoA + CoA -> Acetyl-CoA + Butanoyl-CoA | cytosol | 2.3.1.9 | WP_079418242.1 | -
Phosphoglycerate mutase | 3-Phospho-D-glycerate <-> D-Glycerate 2-phosphate | cytosol | 5.4.2.12 | WP_079420503.1 | -

Genes: WP_079415381.1, WP_079419339.1, WP_079415418.1, WP_079416411.1, WP_079418395.1, WP_079418446.1, WP_079418242.1, WP_079420503.1